One subsystem of AGORA2 Clostridium clostridioforme 90A6, a genome-scale metabolic model of Clostridium clostridioforme 90A6, version 2.01: 9 reactions and 17 genes.

reaction | equation | compartment | EC | gene rule | PMID
2,2-iminodipropanoate:NAD+ oxidoreductase (L-alanine-forming) | Alanopine + H2O + NAD+ ⇌ L-alanine + H+ + NADH + Pyruvate | cytosol | - | WP_002584416.1 or WP_038259654.1 | -
2,3-diaminopropanoate ammonia-lyase | 2,3-diaminopropionate + H2O ⇌ 2 Ammonium + Pyruvate | cytosol | - | WP_002583233.1 | -
N-(D-1-carboxyethyl)-beta-alanine:NAD+ oxidoreductase(beta-alanine-forming) | beta-Alanopine + H2O + NAD+ ⇌ beta-alanine + H+ + NADH + Pyruvate | cytosol | - | WP_002586210.1 or HMPREF1083_RS25215 or HMPREF1083_RS20675 or HMPREF1083_RS20680 | -
N-Acetyl-beta-alanine amidohydrolase | H2O + N-Acetyl-beta-alanine ⇌ Acetate + beta-alanine | cytosol | - | WP_002585121.1 or HMPREF1083_RS10740 | -
Aminobutyraldehyde Dehydrogenase | 4-Aminobutanal + H2O + NAD+ → 4-Aminobutanoate + 2 H+ + NADH | cytosol | 1.2.1.-, 1.2.1.19, 1.2.1.3 | (WP_038260294.1 or WP_038260323.1 or WP_002585640.1) or (HMPREF1083_RS00850 or WP_002583313.1) | -
4-Aminobutyraldehyde:nad[c]+ oxidoreductase | 4-Aminobutanal + H2O + NADP+ ⇌ 4-Aminobutanoate + 2 H+ + NADPH | cytosol | 1.2.1.3 | WP_038260294.1 or WP_038260323.1 or WP_002585640.1 | -
3-Aminopropanoate:2-oxoglutarate aminotransferase, irreversible | L-glutamate + 3-oxopropanoate → 2-Oxoglutarate + beta-alanine | cytosol | 2.6.1.19, 2.6.1.55 | WP_002585803.1 | -
beta-Alanyl-CoA cmmonia-lyase | beta-Alanyl-CoA ⇌ H+ + Ammonium + acryloyl-CoA(4-) | cytosol | - | HMPREF1083_RS27895 or WP_002588309.1 | -
Beta-Aminopropion Aldehyde:NAD+ Oxidoreductase | beta-Aminopropion aldehyde + H2O + NAD+ → beta-alanine + 2 H+ + NADH | cytosol | - | WP_002585640.1 or WP_038260294.1 or WP_038260323.1 | -

Genes: WP_002584416.1, WP_038259654.1, WP_002583233.1, WP_038260294.1, WP_038260323.1, WP_002585640.1, HMPREF1083_RS00850, WP_002583313.1, WP_002585803.1, HMPREF1083_RS27895, WP_002588309.1, WP_002586210.1, HMPREF1083_RS25215, HMPREF1083_RS20675, HMPREF1083_RS20680, WP_002585121.1, HMPREF1083_RS10740

Subsystem: Beta-alanine metabolism